Pathway: Vitamin B6 metabolism - Salinivirga cyanobacteriivorans
KEGG pathway blq00750
Organism: Salinivirga cyanobacteriivorans (Prokaryotes > Bacteria > Bacteroidota > Salinivirga)
Genes are placed on KEGG's reference pathway by orthology. The organism may not use every step.
Class: Metabolism > Metabolism of cofactors and vitamins

[Reactions]
* 2-Oxo-3-hydroxy-4-phosphobutanoate <=> O-Phospho-4-hydroxy-L-threonine. O-Phospho-4-hydroxy-L-threonine + 2-Oxoglutarate <=> 2-Oxo-3-hydroxy-4-phosphobutanoate + L-Glutamate (R05085, EC 2.6.1.52). Catalysed by phosphoserine aminotransferase: serC (L21SP5_00067).
* 3-Amino-2-oxopropyl phosphate => Pyridoxine phosphate. 3-Amino-2-oxopropyl phosphate + 1-Deoxy-D-xylulose 5-phosphate <=> Pyridoxine phosphate + Orthophosphate + 2 H2O (R05838, EC 2.6.99.2). Catalysed by pyridoxine 5-phosphate synthase: pdxJ (L21SP5_02933).
* Pyridoxine phosphate => Pyridoxal phosphate. Pyridoxine phosphate + Oxygen <=> Hydrogen peroxide + Pyridoxal phosphate (R00278, EC 1.4.3.5). Catalysed by pyridoxamine 5'-phosphate oxidase: pdxH (L21SP5_03826).
* O-Phospho-4-hydroxy-L-threonine => 4-Hydroxy-L-threonine. O-Phospho-4-hydroxy-L-threonine + H2O <=> 4-Hydroxy-L-threonine + Orthophosphate (R05086, EC 4.2.3.1). Catalysed by threonine synthase: thrC_2 (L21SP5_02905), thrC_1 (L21SP5_02721).
* Pyridoxal => Pyridoxal phosphate. ATP + Pyridoxal <=> ADP + Pyridoxal phosphate (R00174, EC 2.7.1.35). Catalysed by pyridoxine kinase: pdxY (L21SP5_00435).
* Pyridoxine <=> Pyridoxal. Pyridoxine + Oxygen <=> Pyridoxal + Hydrogen peroxide (R01711, EC 1.4.3.5). Catalysed by pyridoxamine 5'-phosphate oxidase: pdxH.
* Pyridoxine => Pyridoxine phosphate. ATP + Pyridoxine <=> ADP + Pyridoxine phosphate (R01909, EC 2.7.1.35). Catalysed by pyridoxine kinase: pdxY.
* Pyridoxamine phosphate => Pyridoxal phosphate. Pyridoxamine phosphate + H2O + Oxygen <=> Pyridoxal phosphate + Ammonia + Hydrogen peroxide (R00277, EC 1.4.3.5). Catalysed by pyridoxamine 5'-phosphate oxidase: pdxH.
* Pyridoxamine <=> Pyridoxal. Pyridoxamine + H2O + Oxygen <=> Pyridoxal + Ammonia + Hydrogen peroxide (R01710, EC 1.4.3.5). Catalysed by pyridoxamine 5'-phosphate oxidase: pdxH.
* Pyridoxamine => Pyridoxamine phosphate. ATP + Pyridoxamine <=> ADP + Pyridoxamine phosphate (R02493, EC 2.7.1.35). Catalysed by pyridoxine kinase: pdxY.
